Trehalose biosynthesis in Horticoccus luteus

Class: Glycan biosynthesis. Proteins placed by automatic annotation (unreviewed entries).

Other members. Genes: treZ (K0B96_02970, A0A8F9TWU3)
